# Ribosome biogenesis in eukaryotes - Providencia hangzhouensis
KEGG pathway phag03008
Organism: Providencia hangzhouensis (Prokaryotes > Bacteria > Enterobacteria > Providencia)
Derived from the reference map by orthology, which does not show that the pathway is active here.
Class: Genetic Information Processing > Translation

## Genes
* rnc (PZ638_07280): ribonuclease III [K03685; EC 3.1.26.3]
* orn (PZ638_19365): oligoribonuclease [K13288; EC 3.1.-.-]
